Carbohydrate metabolism > starch metabolism > biosynthesis > starch synthase activities > amylose biosynthesis regulatory scaffold protein
Salvia bowleyana, MapMan bin assignment (PLAZA 5.0)

Identifier: 3.2.2.4.7
Parent bin: Carbohydrate metabolism > starch metabolism > biosynthesis > starch synthase activities

Genes assigned to this bin (1):
- SalBow7G2937
